CMP-3-deoxy-D-manno-octulosonate biosynthesis in Pseudoduganella namucuonensis

Class: Nucleotide-sugar biosynthesis. Proteins placed by automatic annotation (unreviewed entries).

Sub-pathway: CMP-3-deoxy-D-manno-octulosonate from 3-deoxy-D-manno-octulosonate and CTP
Step 1 of 1: 3-deoxy-manno-octulosonate cytidylyltransferase (EC 2.7.7.38). Genes: kdsB (SAMN05216552_100743, A0A1I7I2V3)
  3-deoxy-alpha-D-manno-oct-2-ulosonate + CTP = CMP-3-deoxy-beta-D-manno-octulosonate + diphosphate [RHEA:23448]
